One subsystem of phaeogem Hapterophycus canaliculatus MALE, a genome-scale metabolic model of Hapterophycus canaliculatus: 6 reactions and 14 genes.

- lathosterol + 2 a ferrocytochrome b5 + dioxygen + 2 H+ → 7-dehydrocholesterol + 2 a ferricytochrome b5 + 2 H2O in the cytosol. 5alpha-cholest-7-en-3beta-ol, NADH:oxygen 5-oxidoreductase, encoded by (H_canaliculatus_M_contigs19797_1_1) or (H_canaliculatus_M_contigs25170_2_1) or (H_canaliculatus_M_contigs25170_2_1 and H_canaliculatus_M_contigs41378_1_1) or (H_canaliculatus_M_contigs57541_2_1 and H_canaliculatus_M_contigs19797_1_1).
- 7-dehydrocholesterol + NADPH + H+ → cholesterol + NADP+ in the cytosol. Cholesterol:NADP+ delta7-oxidoreductase, encoded by (H_canaliculatus_M_contigs47893_1_1 and H_canaliculatus_M_contigs56043_1_1 and H_canaliculatus_M_contigs29082_1_1) or (H_canaliculatus_M_contigs47893_1_1 and H_canaliculatus_M_contigs56043_1_1 and H_canaliculatus_M_contigs65378_1_1 and H_canaliculatus_M_contigs29082_1_1) or (H_canaliculatus_M_contigs1212_3_1) or (H_canaliculatus_M_contigs65378_1_1) or (H_canaliculatus_M_contigs56043_1_1) or (H_canaliculatus_M_contigs47893_1_1).
- 24,25-dihydrolanosterol + 3 dioxygen + 3 a reduced [NADPH-hemoprotein reductase] → 4,4-dimethyl-5-α-cholesta-8,14-dien-3-β-ol + formate + 4 H2O + 3 an oxidized [NADPH-hemoprotein reductase] + H+ in the cytosol. 24,25-dihydrolanosterol 14-demethylase, encoded by (H_canaliculatus_M_contigs32398_1_1 and H_canaliculatus_M_contigs9829_2_1) or (H_canaliculatus_M_contigs32398_1_1) or (H_canaliculatus_M_contigs9829_2_1).
- H+ + 4,4-dimethyl-5-α-cholesta-8,14-dien-3-β-ol + NADPH → 4,4-dimethyl-5α-cholesta-8-en-3β-ol + NADP+ in the cytosol. RXN66-14, encoded by (H_canaliculatus_M_contigs9006_1_1) or (H_canaliculatus_M_contigs380_2_2).
- 4,4-dimethyl-5α-cholesta-8-en-3β-ol + 3 dioxygen + 6 a ferrocytochrome b5 + 5 H+ → 4α-carboxy-4β-methyl-5α-cholesta-8-en-3β-ol + 6 a ferricytochrome b5 + 4 H2O in the cytosol. C-4 methylsterol oxidase, encoded by H_canaliculatus_M_contigs28529_1_1.
- 4α-methyl-5α-cholesta-8-en-3-ol + 3 dioxygen + 6 a ferrocytochrome b5 + 5 H+ → 4α-carboxy-5α-cholesta-8-en-3β-ol + 6 a ferricytochrome b5 + 4 H2O in the cytosol. 4α-methyl-cholesta-8-enol 4- monooxygenase, encoded by H_canaliculatus_M_contigs28529_1_1.

Genes: H_canaliculatus_M_contigs19797_1_1, H_canaliculatus_M_contigs25170_2_1, H_canaliculatus_M_contigs41378_1_1, H_canaliculatus_M_contigs57541_2_1, H_canaliculatus_M_contigs32398_1_1, H_canaliculatus_M_contigs9829_2_1, H_canaliculatus_M_contigs28529_1_1, H_canaliculatus_M_contigs9006_1_1, H_canaliculatus_M_contigs380_2_2, H_canaliculatus_M_contigs47893_1_1, H_canaliculatus_M_contigs56043_1_1, H_canaliculatus_M_contigs29082_1_1, H_canaliculatus_M_contigs65378_1_1, H_canaliculatus_M_contigs1212_3_1

Subsystem: cholesterol biosynthesis II (via 24,25-dihydrolanosterol)